Protein modification > phosphorylation > protein kinase (BUD32)
Manihot esculenta, MapMan bin assignment (MapMan store resource 540)

Identifier: 18.4.9
Parent bin: Protein modification > phosphorylation

Genes assigned to this bin (2):
- LOC110611568 (EKC/KEOPS complex subunit TP53RK)
- manes.05g078700
